Organism: Lacipirellula parvula. Proteins placed by automatic annotation (unreviewed entries).

Sub-pathway: L-tryptophan from chorismate
Step 1 of 5: anthranilate synthase (EC 4.1.3.27). Genes: trpE (PLANPX_4323, A0A5K7XIC9)
  chorismate + L-glutamine = anthranilate + pyruvate + L-glutamate + H(+) [RHEA:21732]
Step 2 of 5: anthranilate phosphoribosyltransferase (EC 2.4.2.18). Genes: trpD (PLANPX_4670, A0A5K7XEY2)
  N-(5-phospho-beta-D-ribosyl)anthranilate + diphosphate = 5-phospho-alpha-D-ribose 1-diphosphate + anthranilate [RHEA:11768]
Step 3 of 5: phosphoribosylanthranilate isomerase (EC 5.3.1.24). Genes: trpF (PLANPX_1362, A0A5K7X5E6)
  N-(5-phospho-beta-D-ribosyl)anthranilate = 1-(2-carboxyphenylamino)-1-deoxy-D-ribulose 5-phosphate [RHEA:21540]
Step 4 of 5: indole-3-glycerol-phosphate synthase (EC 4.1.1.48). Genes: trpC (PLANPX_1154, A0A5K7X6U3)
  1-(2-carboxyphenylamino)-1-deoxy-D-ribulose 5-phosphate + H(+) = (1S,2R)-1-C-(indol-3-yl)glycerol 3-phosphate + CO2 + H2O [RHEA:23476]
Step 5 of 5: tryptophan synthase (EC 4.2.1.20). Genes: trpA (PLANPX_0617, A0A5K7X3R7), trpB (PLANPX_0619, A0A5K7X5B9)
  (1S,2R)-1-C-(indol-3-yl)glycerol 3-phosphate + L-serine = D-glyceraldehyde 3-phosphate + L-tryptophan + H2O [RHEA:10532]

Pathway: L-tryptophan biosynthesis (amino-acid biosynthesis) in Lacipirellula parvula.
